Organism: Daucus carota
Source: MapMan bin assignment (PLAZA 5.0)

Controlled reactive oxygen generation (11):
DCAR_001945, DCAR_002067, DCAR_008349, DCAR_015578, DCAR_016325, DCAR_018859, DCAR_024774, DCAR_025625, DCAR_025626, DCAR_025628, DCAR_029394

Enzymatic reactive oxygen scavenging (28):
DCAR_000608, DCAR_001333, DCAR_002436, DCAR_002604, DCAR_002751, DCAR_003297, DCAR_004642, DCAR_004643, DCAR_006745, DCAR_006775, DCAR_008403, DCAR_009536, DCAR_009708, DCAR_010472, DCAR_012460, DCAR_013924, DCAR_013925, DCAR_015506, DCAR_016776, DCAR_016777, DCAR_017048, DCAR_018066, DCAR_019807, DCAR_022934, DCAR_023833,
DCAR_024916, DCAR_024917, DCAR_030571

Glutathione-based regulation (52):
DCAR_000675, DCAR_002932, DCAR_003140, DCAR_003265, DCAR_003401, DCAR_003408, DCAR_004563, DCAR_004645, DCAR_005538, DCAR_007122, DCAR_007123, DCAR_008404, DCAR_008948, DCAR_008949, DCAR_008950, DCAR_012143, DCAR_012144, DCAR_012145, DCAR_012146, DCAR_012147, DCAR_012148, DCAR_013805, DCAR_013806, DCAR_014367, DCAR_015260,
DCAR_015751, DCAR_016268, DCAR_017411, DCAR_017719, DCAR_018341, DCAR_019151, DCAR_021061, DCAR_021062, DCAR_022319, DCAR_023340, DCAR_024049, DCAR_024492, DCAR_024493, DCAR_024495, DCAR_024496, DCAR_024497, DCAR_026577, DCAR_026583, DCAR_026584, DCAR_026585, DCAR_028804, DCAR_028805, DCAR_028806, DCAR_028808, DCAR_029443,
DCAR_029456, DCAR_031068

Thiol-based regulation (57):
DCAR_001289 DCAR_001763 DCAR_002310 DCAR_002428 DCAR_002593 DCAR_003000 DCAR_003087 DCAR_003538 DCAR_004175 DCAR_006352 DCAR_007084 DCAR_007125 DCAR_007780 DCAR_009067 DCAR_009460 DCAR_009468 DCAR_009509 DCAR_009514 DCAR_009671 DCAR_010094 DCAR_010512 DCAR_011166 DCAR_011194 DCAR_011918 DCAR_011983
DCAR_012063 DCAR_012064 DCAR_013432 DCAR_013697 DCAR_013836 DCAR_014635 DCAR_016568 DCAR_016698 DCAR_016922 DCAR_017326 DCAR_017514 DCAR_017585 DCAR_018046 DCAR_019092 DCAR_019851 DCAR_020157 DCAR_020167 DCAR_020497 DCAR_020783 DCAR_021499 DCAR_021598 DCAR_022451 DCAR_023383 DCAR_024773 DCAR_025980
DCAR_027179 DCAR_031060 DCAR_031061 DCAR_031063 DCAR_031064 DCAR_031110 DCAR_031839

Ascorbate-based regulation (41):
DCAR_000433, DCAR_001395, DCAR_002226, DCAR_003164, DCAR_003435, DCAR_005477, DCAR_005569, DCAR_005850, DCAR_006029, DCAR_007222, DCAR_007710, DCAR_008599, DCAR_008625, DCAR_009150, DCAR_010287, DCAR_010973, DCAR_011740, DCAR_012886, DCAR_013194, DCAR_013373, DCAR_014035, DCAR_015054, DCAR_015567, DCAR_015650, DCAR_016654,
DCAR_017188, DCAR_018197, DCAR_018843, DCAR_020543, DCAR_020770, DCAR_021917, DCAR_022331, DCAR_023546, DCAR_023602, DCAR_024194, DCAR_024879, DCAR_025194, DCAR_026816, DCAR_026817, DCAR_027261, DCAR_027680

Tocopherol biosynthesis (17):
DCAR_002695 DCAR_003119 DCAR_004883 DCAR_007687 DCAR_013779 DCAR_015646 DCAR_017122 DCAR_017980 DCAR_018948 DCAR_019048 DCAR_019613 DCAR_022795 DCAR_023045 DCAR_027831 DCAR_027835 DCAR_027838 DCAR_027843

MapMan bin: Redox homeostasis
Identifier: 10
Child terms with annotated genes: Redox homeostasis > controlled reactive oxygen generation (11); Redox homeostasis > enzymatic reactive oxygen scavenging (28); Redox homeostasis > glutathione-based redox regulation (52); Redox homeostasis > thiol-based redox regulation (57); Redox homeostasis > ascorbate-based redox regulation (41); Redox homeostasis > tocopherol biosynthesis (17)
